Lipoic acid metabolism - Eucyclogobius newberryi (tidewater goby)
KEGG pathway eny00785
Organism: Eucyclogobius newberryi (tidewater goby) (Eukaryotes > Animals > Fishes > other Teleostei)
Derived from the reference map by orthology, which does not show that the pathway is active here.
Class: Metabolism > Metabolism of cofactors and vitamins

Pyruvate oxidation, pyruvate => acetyl-CoA (module M00307, complete in this genome):
(1) Pyruvate + Thiamin diphosphate => 2-(alpha-Hydroxyethyl)thiamine diphosphate. Pyruvate + Thiamin diphosphate <=> 2-(alpha-Hydroxyethyl)thiamine diphosphate + CO2 (R00014, EC 1.2.4.1). Catalysed by pyruvate dehydrogenase E1 component subunit alpha: pdha1a (140360817), 140364371; pyruvate dehydrogenase E1 component subunit beta: pdhb (140354754).
(2) 2-(alpha-Hydroxyethyl)thiamine diphosphate + Enzyme N6-(lipoyl)lysine <=> [Dihydrolipoyllysine-residue acetyltransferase] S-acetyldihydrolipoyllysine + Thiamin diphosphate (R03270, EC 1.2.4.1). Catalysed by pyruvate dehydrogenase E1 component subunit alpha: pdha1a, 140364371; pyruvate dehydrogenase E1 component subunit beta: pdhb.
(3) [Dihydrolipoyllysine-residue acetyltransferase] S-acetyldihydrolipoyllysine => Acetyl-CoA + Enzyme N6-(dihydrolipoyl)lysine. Acetyl-CoA + Enzyme N6-(dihydrolipoyl)lysine <=> CoA + [Dihydrolipoyllysine-residue acetyltransferase] S-acetyldihydrolipoyllysine (R02569, EC 2.3.1.12). Catalysed by pyruvate dehydrogenase E2 component (dihydrolipoyllysine-residue acetyltransferase): dlat (140360788).
- Alternative to steps 1-3: Pyruvate => Acetyl-CoA. Pyruvate + CoA + NAD+ <=> Acetyl-CoA + CO2 + NADH + H+ (R00209, EC 1.2.1.104). Catalysed by pyruvate dehydrogenase E1 component subunit alpha: pdha1a, 140364371; pyruvate dehydrogenase E1 component subunit beta: pdhb; dihydrolipoyl dehydrogenase: dld (140348687); pyruvate dehydrogenase E2 component (dihydrolipoyllysine-residue acetyltransferase): dlat.
(4) Enzyme N6-(dihydrolipoyl)lysine <=> Enzyme N6-(lipoyl)lysine. Enzyme N6-(dihydrolipoyl)lysine + NAD+ <=> Enzyme N6-(lipoyl)lysine + NADH + H+ (R07618, EC 1.8.1.4). Catalysed by dihydrolipoyl dehydrogenase: dld.

Glycine cleavage system (module M00621, complete in this genome):
(1) Glycine + Lipoylprotein <=> [Protein]-S8-aminomethyldihydrolipoyllysine + CO2 (R03425, EC 1.4.4.2). Catalysed by glycine cleavage system P protein (glycine dehydrogenase): gldc (140346798).
(2) [Protein]-S8-aminomethyldihydrolipoyllysine + Tetrahydrofolate <=> Dihydrolipoylprotein + 5,10-Methylenetetrahydrofolate + Ammonia (R04125, EC 2.1.2.10). Catalysed by glycine cleavage system T protein (aminomethyltransferase): amt (140363059).
(3) Dihydrolipoylprotein <=> Lipoylprotein. Dihydrolipoylprotein + NAD+ <=> Lipoylprotein + NADH + H+ (R03815, EC 1.8.1.4). Catalysed by dihydrolipoyl dehydrogenase: dld.
(4) From the substrate of step 2: Glycine + Tetrahydrofolate => Ammonia + 5,10-Methylenetetrahydrofolate. Glycine + Tetrahydrofolate + NAD+ <=> 5,10-Methylenetetrahydrofolate + Ammonia + CO2 + NADH + H+ (R01221, EC 1.4.1.27). Catalysed by glycine cleavage system P protein (glycine dehydrogenase): gldc; dihydrolipoyl dehydrogenase: dld; glycine cleavage system T protein (aminomethyltransferase): amt; glycine cleavage system H protein: 140348782, gcshb (140380963).

Lipoic acid biosynthesis, animals and bacteria, octanoyl-ACP => dihydrolipoyl-H => dihydrolipoyl-E2 (module M00883, complete in this genome):
(1) Octanoyl-[acp] => [Glycine cleavage system H]-N6-octanoyl-L-lysine. Octanoyl-[acp] + Glycine cleavage system H <=> [Glycine cleavage system H]-N6-octanoyl-L-lysine + Acyl-carrier protein (R12428, EC 2.3.1.181). Catalysed by lipoyl(octanoyl) transferase 2: lipt2 (140377106).
(2) [Glycine cleavage system H]-N6-octanoyl-L-lysine => Dihydrolipoylprotein. [Glycine cleavage system H]-N6-octanoyl-L-lysine + [Fe-S] cluster scaffold protein carrying a [4Fe-4S]2+ cluster + 2 S-Adenosyl-L-methionine + 2 Reduced [2Fe-2S] ferredoxin + 8 H+ <=> Dihydrolipoylprotein + [Fe-S] cluster scaffold protein + 2 Hydrogen sulfide + 4 Fe2+ + 2 L-Methionine + 2 5'-Deoxyadenosine + 2 Oxidized [2Fe-2S] ferredoxin (R12424, EC 2.8.1.8). Catalysed by lipoyl synthase: lias (140378225).
(3) Dihydrolipoylprotein => Enzyme N6-(dihydrolipoyl)lysine. Dihydrolipoylprotein + Lipoyl-carrier protein E2 <=> Glycine cleavage system H + Enzyme N6-(dihydrolipoyl)lysine (R12432, EC 2.3.1.204). Catalysed by lipoyltransferase 1: lipt1 (140348602).

Lipoic acid biosynthesis, plants and bacteria, octanoyl-ACP => dihydrolipoyl-E2/H (module M00881, partly present):
(1) Octanoyl-[acp] => [Lipoyl-carrier protein E2]-N6-octanoyl-L-lysine. Octanoyl-[acp] + Lipoyl-carrier protein E2 <=> [Lipoyl-carrier protein E2]-N6-octanoyl-L-lysine + Acyl-carrier protein (R12427, EC 2.3.1.181). Catalysed by lipoyltransferase 1: lipt1.
(2) [Lipoyl-carrier protein E2]-N6-octanoyl-L-lysine => Enzyme N6-(dihydrolipoyl)lysine. [Lipoyl-carrier protein E2]-N6-octanoyl-L-lysine + [Fe-S] cluster scaffold protein carrying a [4Fe-4S]2+ cluster + 2 S-Adenosyl-L-methionine + 2 Reduced [2Fe-2S] ferredoxin + 8 H+ <=> Enzyme N6-(dihydrolipoyl)lysine + [Fe-S] cluster scaffold protein + 2 Hydrogen sulfide + 4 Fe2+ + 2 L-Methionine + 2 5'-Deoxyadenosine + 2 Oxidized [2Fe-2S] ferredoxin (R12423, EC 2.8.1.8). Catalysed by lipoyl synthase: lias.
(3) From the substrate of step 1: Octanoyl-[acp] => [Glycine cleavage system H]-N6-octanoyl-L-lysine. Reaction R12428 (lipt2), as in step 1 of module M00883.
(4) [Glycine cleavage system H]-N6-octanoyl-L-lysine => Dihydrolipoylprotein. Reaction R12424 (lias), as in step 2 of module M00883.

Further reactions:
- Links Enzyme N6-(dihydrolipoyl)lysine + 2-Methylpropanoyl-CoA and [Dihydrolipoyllysine-residue (2-methylpropanoyl)transferase] S-(2-methylpropanoyl)dihydrolipoyllysine. 2-Methylpropanoyl-CoA + Enzyme N6-(dihydrolipoyl)lysine <=> CoA + [Dihydrolipoyllysine-residue (2-methylpropanoyl)transferase] S-(2-methylpropanoyl)dihydrolipoyllysine (R02662, EC 2.3.1.168). Catalysed by 2-oxoisovalerate dehydrogenase E2 component (dihydrolipoyl transacylase): dbt (140354049).
- Links Enzyme N6-(dihydrolipoyl)lysine + (S)-2-Methylbutanoyl-CoA and [Dihydrolipoyllysine-residue (2-methylpropanoyl)transferase] S-(2-methylbutanoyl)dihydrolipoyllysine. (S)-2-Methylbutanoyl-CoA + Enzyme N6-(dihydrolipoyl)lysine <=> CoA + [Dihydrolipoyllysine-residue (2-methylpropanoyl)transferase] S-(2-methylbutanoyl)dihydrolipoyllysine (R03174, EC 2.3.1.168). Catalysed by 2-oxoisovalerate dehydrogenase E2 component (dihydrolipoyl transacylase): dbt.
- Links Enzyme N6-(dihydrolipoyl)lysine + 3-Methylbutanoyl-CoA and [Dihydrolipoyllysine-residue (2-methylpropanoyl)transferase] S-(3-methylbutanoyl)dihydrolipoyllysine. 3-Methylbutanoyl-CoA + Enzyme N6-(dihydrolipoyl)lysine <=> CoA + [Dihydrolipoyllysine-residue (2-methylpropanoyl)transferase] S-(3-methylbutanoyl)dihydrolipoyllysine (R04097, EC 2.3.1.168). Catalysed by 2-oxoisovalerate dehydrogenase E2 component (dihydrolipoyl transacylase): dbt.
- 2-Oxoglutarate + Thiamin diphosphate => 3-Carboxy-1-hydroxypropyl-ThPP. 2-Oxoglutarate + Thiamin diphosphate <=> 3-Carboxy-1-hydroxypropyl-ThPP + CO2 (R00621, EC 1.2.4.2). Catalysed by 2-oxoglutarate dehydrogenase E1 component: ogdhb (140367716).
- 3-Carboxy-1-hydroxypropyl-ThPP + Enzyme N6-(lipoyl)lysine <=> [Dihydrolipoyllysine-residue succinyltransferase] S-succinyldihydrolipoyllysine + Thiamin diphosphate (R03316, EC 1.2.4.2). Catalysed by 2-oxoglutarate dehydrogenase E1 component: ogdhb.
- Links Thiamin diphosphate + 3-Methyl-2-oxobutanoic acid and 2-Methyl-1-hydroxypropyl-ThPP. 3-Methyl-2-oxobutanoic acid + Thiamin diphosphate <=> 2-Methyl-1-hydroxypropyl-ThPP + CO2 (R07599, EC 1.2.4.4). Catalysed by 2-oxoisovalerate dehydrogenase E1 component subunit alpha: bckdha (140366250); 2-oxoisovalerate dehydrogenase E1 component subunit beta: bckdhb (140373480).
- Links 2-Methyl-1-hydroxypropyl-ThPP + Enzyme N6-(lipoyl)lysine and Thiamin diphosphate + [Dihydrolipoyllysine-residue (2-methylpropanoyl)transferase] S-(2-methylpropanoyl)dihydrolipoyllysine. 2-Methyl-1-hydroxypropyl-ThPP + Enzyme N6-(lipoyl)lysine <=> [Dihydrolipoyllysine-residue (2-methylpropanoyl)transferase] S-(2-methylpropanoyl)dihydrolipoyllysine + Thiamin diphosphate (R07600, EC 1.2.4.4). Catalysed by 2-oxoisovalerate dehydrogenase E1 component subunit alpha: bckdha; 2-oxoisovalerate dehydrogenase E1 component subunit beta: bckdhb.
- Links Thiamin diphosphate + 4-Methyl-2-oxopentanoate and 3-Methyl-1-hydroxybutyl-ThPP. 4-Methyl-2-oxopentanoate + Thiamin diphosphate <=> 3-Methyl-1-hydroxybutyl-ThPP + CO2 (R07601, EC 1.2.4.4). Catalysed by 2-oxoisovalerate dehydrogenase E1 component subunit alpha: bckdha; 2-oxoisovalerate dehydrogenase E1 component subunit beta: bckdhb.
- Links 3-Methyl-1-hydroxybutyl-ThPP + Enzyme N6-(lipoyl)lysine and Thiamin diphosphate + [Dihydrolipoyllysine-residue (2-methylpropanoyl)transferase] S-(3-methylbutanoyl)dihydrolipoyllysine. 3-Methyl-1-hydroxybutyl-ThPP + Enzyme N6-(lipoyl)lysine <=> [Dihydrolipoyllysine-residue (2-methylpropanoyl)transferase] S-(3-methylbutanoyl)dihydrolipoyllysine + Thiamin diphosphate (R07602, EC 1.2.4.4). Catalysed by 2-oxoisovalerate dehydrogenase E1 component subunit alpha: bckdha; 2-oxoisovalerate dehydrogenase E1 component subunit beta: bckdhb.
- Links Thiamin diphosphate + (S)-3-Methyl-2-oxopentanoic acid and 2-Methyl-1-hydroxybutyl-ThPP. (S)-3-Methyl-2-oxopentanoic acid + Thiamin diphosphate <=> 2-Methyl-1-hydroxybutyl-ThPP + CO2 (R07603, EC 1.2.4.4). Catalysed by 2-oxoisovalerate dehydrogenase E1 component subunit alpha: bckdha; 2-oxoisovalerate dehydrogenase E1 component subunit beta: bckdhb.
- Links 2-Methyl-1-hydroxybutyl-ThPP + Enzyme N6-(lipoyl)lysine and Thiamin diphosphate + [Dihydrolipoyllysine-residue (2-methylpropanoyl)transferase] S-(2-methylbutanoyl)dihydrolipoyllysine. 2-Methyl-1-hydroxybutyl-ThPP + Enzyme N6-(lipoyl)lysine <=> [Dihydrolipoyllysine-residue (2-methylpropanoyl)transferase] S-(2-methylbutanoyl)dihydrolipoyllysine + Thiamin diphosphate (R07604, EC 1.2.4.4). Catalysed by 2-oxoisovalerate dehydrogenase E1 component subunit alpha: bckdha; 2-oxoisovalerate dehydrogenase E1 component subunit beta: bckdhb.
- Thiamin diphosphate + 2-Oxoadipate => 4-Carboxy-1-hydroxybutyryl-ThPP. 2-Oxoadipate + Thiamin diphosphate <=> 4-Carboxy-1-hydroxybutyryl-ThPP + CO2 (R13166, EC 1.2.4.-). Catalysed by 2-oxoadipate dehydrogenase E1 component: dhtkd1 (140349129).
- 4-Carboxy-1-hydroxybutyryl-ThPP + Enzyme N6-(lipoyl)lysine <=> [Dihydrolipoyllysine-residue succinyltransferase] S-glutaryldihydrolipoyllysine + Thiamin diphosphate (R13167, EC 1.2.4.-). Catalysed by 2-oxoadipate dehydrogenase E1 component: dhtkd1.
- [Dihydrolipoyllysine-residue succinyltransferase] S-glutaryldihydrolipoyllysine => Enzyme N6-(dihydrolipoyl)lysine + Glutaryl-CoA. Glutaryl-CoA + Enzyme N6-(dihydrolipoyl)lysine <=> CoA + [Dihydrolipoyllysine-residue succinyltransferase] S-glutaryldihydrolipoyllysine (R02571, EC 2.3.1.61). Catalysed by 2-oxoglutarate dehydrogenase E2 component (dihydrolipoamide succinyltransferase): 140357512, dlst (140370178).
- [Dihydrolipoyllysine-residue succinyltransferase] S-succinyldihydrolipoyllysine => Succinyl-CoA + Enzyme N6-(dihydrolipoyl)lysine. Succinyl-CoA + Enzyme N6-(dihydrolipoyl)lysine <=> CoA + [Dihydrolipoyllysine-residue succinyltransferase] S-succinyldihydrolipoyllysine (R02570, EC 2.3.1.61). Catalysed by 2-oxoglutarate dehydrogenase E2 component (dihydrolipoamide succinyltransferase): 140357512, dlst.
- Lipoyl-AMP => Enzyme N6-(lipoyl)lysine. Lipoyl-AMP + Lipoyl-carrier protein E2 <=> Enzyme N6-(lipoyl)lysine + AMP (R12450). Catalysed by lipoyltransferase 1: lipt1.

Modules complete in this genome:
- Glycine cleavage system (M00621)
- Pyruvate oxidation, pyruvate => acetyl-CoA (M00307)
- Lipoic acid biosynthesis, eukaryotes, octanoyl-ACP => dihydrolipoyl-H (M00882)
- Lipoic acid biosynthesis, animals and bacteria, octanoyl-ACP => dihydrolipoyl-H => dihydrolipoyl-E2 (M00883)
